Organism: Neogale vison. Proteins placed by automatic annotation (unreviewed entries).

Member: deoxyhypusine monooxygenase (EC 1.14.99.29). Genes: DOHH (A0A8C7EM07)
  [eIF5A protein]-deoxyhypusine + AH2 + O2 = [eIF5A protein]-hypusine + A + H2O [RHEA:14101]

Pathway: eIF5A hypusination (protein modification) in Neogale vison.
